# MBL2,MASP1,MASP2 complex

Organism: Mus musculus

## Regulation
[MBL2,MASP1,MASP2 complex:Carbohydrate] activates (+) Complement C3
[MBL2,MASP1,MASP2 complex:Carbohydrate] activates (+) Complement C4
Mannan-binding lectin serine protease 1 activates (+) MBL2,MASP1,MASP2 complex
Mannan-binding lectin serine protease 2 activates (+) MBL2,MASP1,MASP2 complex
Carbohydrate activates (+) MBL2,MASP1,MASP2 complex
MBL2,MASP1,MASP2 complex activates (+) Complement C4
MBL2,MASP1,MASP2 complex activates (+) Complement C2 with Mg++

## Subunits
Mannan-binding lectin serine protease 1 (Masp1, UniProt Q920S0), EC 3.4.21.-. Functions in the lectin pathway of complement, which performs a key role in innate immunity by recognizing pathogens through patterns of sugar moieties and neutralizing them. The lectin pathway is triggered upon binding of mannan-binding lectin (MBL) and ficolins to sugar moieties which leads to activation of the associated proteases MASP1 and MASP2. Functions as an endopeptidase and may activate MASP2 or C2 or directly activate C3 the key component of complement reaction. Isoform 2 may have an inhibitory effect on the activation of the lectin pathway of complement or may cleave IGFBP5. Also plays a role in development.
Mannan-binding lectin serine protease 2 (Masp2, UniProt Q9Z338), EC 3.4.21.104. Serum protease that plays an important role in the activation of the complement system via mannose-binding lectin. After activation by auto-catalytic cleavage it cleaves C2 and C4, leading to their activation and to the formation of C3 convertase (By similarity).
Mannose-binding protein C (Mbl2, UniProt P41317). Calcium-dependent lectin involved in innate immune defense. Binds mannose, fucose and N-acetylglucosamine on different microorganisms and activates the lectin complement pathway. Binds to late apoptotic cells, as well as to apoptotic blebs and to necrotic cells, but not to early apoptotic cells, facilitating their uptake by macrophages (By similarity).